L-tryptophan biosynthesis in Streptomyces alboflavus

Class: Amino-acid biosynthesis. Proteins placed by automatic annotation (unreviewed entries).

Sub-pathway: L-tryptophan from chorismate
Step 1 of 5: anthranilate synthase (EC 4.1.3.27). Genes: trpE (SMD44_02241, A0A1Z1W8T7)
  chorismate + L-glutamine = anthranilate + pyruvate + L-glutamate + H(+) [RHEA:21732]
Step 2 of 5: anthranilate phosphoribosyltransferase (EC 2.4.2.18). Genes: trpD (SMD44_02355, A0A1Z1W914), trpD (SMD44_03134, A0A1Z1WBB0)
  N-(5-phospho-beta-D-ribosyl)anthranilate + diphosphate = 5-phospho-alpha-D-ribose 1-diphosphate + anthranilate [RHEA:11768]
Step 3 of 5: phosphoribosylanthranilate isomerase (EC 5.3.1.24); 1-(5-phosphoribosyl)-5-[(5-phosphoribosylamino)methylideneamino]imidazole-4-carboxamide isomerase (EC 5.3.1.16). Genes: trpF (SMD44_02249, A0A1Z1W8U5)
  N-(5-phospho-beta-D-ribosyl)anthranilate = 1-(2-carboxyphenylamino)-1-deoxy-D-ribulose 5-phosphate [RHEA:21540]
  1-(5-phospho-beta-D-ribosyl)-5-[(5-phospho-beta-D-ribosylamino)methylideneamino]imidazole-4-carboxamide = 5-[(5-phospho-1-deoxy-D-ribulos-1-ylimino)methylamino]-1-(5-phospho-beta-D-ribosyl)imidazole-4-carboxamide [RHEA:15469]
Step 4 of 5: indole-3-glycerol-phosphate synthase (EC 4.1.1.48). Genes: trpC (SMD44_02238, A0A1Z1W8T0)
  1-(2-carboxyphenylamino)-1-deoxy-D-ribulose 5-phosphate + H(+) = (1S,2R)-1-C-(indol-3-yl)glycerol 3-phosphate + CO2 + H2O [RHEA:23476]
Step 5 of 5: tryptophan synthase (EC 4.2.1.20). Genes: trpB (SMD44_02237, A0A1Z1W8N7), trpA (SMD44_02236, A0A1Z1W8X1), trpA (SMD44_p10059, A0A291W3G2), SMD44_p10060 (A0A291W4Q1)
  (1S,2R)-1-C-(indol-3-yl)glycerol 3-phosphate + L-serine = D-glyceraldehyde 3-phosphate + L-tryptophan + H2O [RHEA:10532]
